Organism: Arabidopsis thaliana
Source: MapMan bin assignment (PLAZA 5.0)

Cytosolic triose-phosphate isomerase (1):
TPI

Cytosolic fructose-bisphosphate aldolase (4):
FBA5, FBA6, FBA7, FBA8

Cytosolic fructose-1,6-bisphosphatase (1):
- FBP (Inositol monophosphatase family protein)

Cytosolic phosphoglucose isomerase (1):
AT5G42740

Cytosolic phosphoglucomutase (2):
PGM2, PGM3

Cytosolic UDP-glucose pyrophosphorylase (2):
UGP1, UGP2

Synthase (4):
- ATSPS4F (Sucrose-phosphate synthase family protein)
- SPS1F (sucrose phosphate synthase 1F)
- SPS2F (sucrose phosphate synthase 2F)
- SPS3F (sucrose phosphate synthase 3F)

Phosphatase (4):
AT2G35840, AT3G54270, SPP1, SPP2

MapMan bin: Carbohydrate metabolism > sucrose metabolism > biosynthesis
Identifier: 3.1.2
Parent bin: Carbohydrate metabolism > sucrose metabolism
Child terms with annotated genes: Carbohydrate metabolism > sucrose metabolism > biosynthesis > cytosolic triose-phosphate isomerase (1); Carbohydrate metabolism > sucrose metabolism > biosynthesis > cytosolic fructose-bisphosphate aldolase (4); Carbohydrate metabolism > sucrose metabolism > biosynthesis > cytosolic fructose-1,6-bisphosphatase (1); Carbohydrate metabolism > sucrose metabolism > biosynthesis > cytosolic phosphoglucose isomerase (1); Carbohydrate metabolism > sucrose metabolism > biosynthesis > cytosolic phosphoglucomutase (2); Carbohydrate metabolism > sucrose metabolism > biosynthesis > cytosolic UDP-glucose pyrophosphorylase (2); Carbohydrate metabolism > sucrose metabolism > biosynthesis > sucrose-phosphate synthase (4); Carbohydrate metabolism > sucrose metabolism > biosynthesis > sucrose-phosphate phosphatase (4)
